Organism: Arabis alpina
Source: PlantRegMap
Method: promoter motif matches that lie in conserved elements or pass the FunTFBS conservation filter

Targets with a functional binding site (FunTFBS) (22):
AALP_AA3G287300, AALP_AA5G164400, AALP_AA7G275000, AALP_AA8G460700, AALP_AA1G030000, AALP_AA3G357000, AALP_AA6G004600, AALP_AA8G127700, AALP_AA1G029900, AALP_AA6G134900, AALP_AA8G509400, AALP_AA8G160300, AALP_AA8G487600, AALP_AA8G083200, AALP_AA4G170300, AALP_AA4G174600, AALP_AA6G117200, AALP_AA7G155100, AALP_AA4G206200, AALP_AA1G005000, AALP_AA5G275700, AALP_AA1G111900

Targets with a motif in a conserved element (63):
AALP_AA1G083600, AALP_AA1G219600, AALP_AA1G222600, AALP_AA1G248500, AALP_AA2G000600, AALP_AA2G009400, AALP_AA2G035000, AALP_AA2G057100, AALP_AA2G095900, AALP_AA2G100000, AALP_AA2G109200, AALP_AA2G117200, AALP_AA2G126600, AALP_AA2G179200, AALP_AA2G250100, AALP_AA2G250200, AALP_AA3G022900, AALP_AA3G048800, AALP_AA3G067400, AALP_AA3G141000, AALP_AA3G210500, AALP_AA3G262100, AALP_AA3G325800, AALP_AA3G328600, AALP_AA4G126000,
AALP_AA4G199400, AALP_AA4G240400, AALP_AA5G001700, AALP_AA5G053100, AALP_AA5G059300, AALP_AA5G124000, AALP_AA5G124200, AALP_AA5G161200, AALP_AA5G174100, AALP_AA5G211600, AALP_AA5G223100, AALP_AA6G039900, AALP_AA6G046200, AALP_AA6G058400, AALP_AA6G088400, AALP_AA6G094300, AALP_AA6G101900, AALP_AA6G107700, AALP_AA6G268700, AALP_AA6G270900, AALP_AA6G309800, AALP_AA6G326700, AALP_AA7G135700, AALP_AA7G219200, AALP_AA7G240600,
AALP_AA7G269900, AALP_AA8G042400, AALP_AA8G062300, AALP_AA8G077800, AALP_AA8G135700, AALP_AA8G206500, AALP_AA8G299100, AALP_AA8G408400, AALP_AA8G408500, AALP_AA8G492800, AALP_AA8G512200, AALP_AAs42893U000400, SPL9

Regulon: AALP_AA3G171000 targets
